A KEGG organism pathway
Organism: Kordia antarctica (Prokaryotes > Bacteria > Bacteroidota > Kordia)
The steps and any description are KEGG's general ones. This genome's genes are matched to them by orthology.

## Reactions
Benzonitrile => Benzoate. Benzonitrile + 2 H2O <=> Benzoate + Ammonia (R05591, EC 3.5.5.1). Catalysed by nitrilase: nitA (IMCC3317_24390).
Benzamide => Benzoate. Benzamide + H2O <=> Benzoate + Ammonia (R05590, EC 3.5.1.4). Catalysed by amidase: amiD (IMCC3317_42220).

This pathway is Aminobenzoate degradation - Kordia antarctica.
KEGG pathway kan00627
Class: Metabolism > Xenobiotics biodegradation and metabolism
